Organism: Zoysia japonica ssp. nagirizaki
Source: MapMan bin assignment (PLAZA 5.0)

Genes assigned to this bin (1):
- Zjn_sc00008.1.g07550.1.am.mkhc

MapMan bin: Protein biosynthesis > ribosome biogenesis > large ribosomal subunit (LSU) > LSU processome > pre-60S ribosomal subunit nuclear assembly > assembly factor (SSF1)
Identifier: 17.1.2.2.1.1
Parent bin: Protein biosynthesis > ribosome biogenesis > large ribosomal subunit (LSU) > LSU processome > pre-60S ribosomal subunit nuclear assembly
